Organism: Tsuneonella aeria. Proteins placed by automatic annotation (unreviewed entries).

Sub-pathway: L-leucine from 3-methyl-2-oxobutanoate
Step 1 of 4: 2-isopropylmalate synthase (EC 2.3.3.13). Genes: leuA (GRI40_02050, A0A6I4T9W7)
  3-methyl-2-oxobutanoate + acetyl-CoA + H2O = (2S)-2-isopropylmalate + CoA + H(+) [RHEA:21524]
Step 2 of 4: 3-isopropylmalate dehydratase (EC 4.2.1.33). Genes: leuD (GRI40_11605, A0A6I4TEW8), leuC (GRI40_11620, A0A6I4TGW3)
  (2R,3S)-3-isopropylmalate = (2S)-2-isopropylmalate [RHEA:32287]
Step 3 of 4: 3-isopropylmalate dehydrogenase (EC 1.1.1.85). Genes: leuB (GRI40_03285, A0A6I4TDJ6)
  (2R,3S)-3-isopropylmalate + NAD(+) = 4-methyl-2-oxopentanoate + CO2 + NADH [RHEA:32271]
Step 4 of 4: branched-chain-amino-acid transaminase (EC 2.6.1.42). Genes: GRI40_13370 (A0A6I4TGB0)
  L-leucine + 2-oxoglutarate = 4-methyl-2-oxopentanoate + L-glutamate [RHEA:18321]
  L-valine + 2-oxoglutarate = 3-methyl-2-oxobutanoate + L-glutamate [RHEA:24813]
  L-isoleucine + 2-oxoglutarate = (S)-3-methyl-2-oxopentanoate + L-glutamate [RHEA:24801]

Pathway: L-leucine biosynthesis (amino-acid biosynthesis) in Tsuneonella aeria.
